PKA-mediated phosphorylation of CREB

Organism: Schizosaccharomyces pombe
Source: Reactome R-SPO-111931

Inferred computationally, by protein orthology, from the curated human pathway; names of forms and residue numbers follow that pathway's proteins.

Evidence (PubMed): 15337521, 16125054

Part of: Calmodulin induced events
Contains the pathways:
- PKA activation

Genes (sub-pathways included) (2): cgs1, pka1